# Lysine degradation - Clostridium saccharoperbutylacetonicum
KEGG pathway csr00310
Organism: Clostridium saccharoperbutylacetonicum (Prokaryotes > Bacteria > Clostridia > Clostridium)
Derived from the reference map by orthology, which does not show that the pathway is active here.
Class: Metabolism > Amino acid metabolism

Reactions
5-Aminopentanoate <=> 5-Oxopentanoate. 5-Aminopentanoate + 2-Oxoglutarate <=> 5-Oxopentanoate + L-Glutamate (R02274, EC 2.6.1.48). Catalysed by 4-aminobutyrate aminotransferase / (S)-3-amino-2-methylpropionate transaminase / 5-aminovalerate transaminase: gabT (Cspa_c46310).
5-Oxopentanoate <=> Glutarate. 5-Oxopentanoate + NAD+ + H2O <=> Glutarate + NADH + H+ (R02401, EC 1.2.1.20). Catalysed by succinate-semialdehyde dehydrogenase / glutarate-semialdehyde dehydrogenase: ssdA (Cspa_c32550).
Acetoacetyl-CoA => Acetyl-CoA. 2 Acetyl-CoA <=> CoA + Acetoacetyl-CoA (R00238, EC 2.3.1.9). Catalysed by acetyl-CoA C-acetyltransferase: thlA1 (Cspa_c06180), thlA2 (Cspa_c17310), thlA3 (Cspa_c20520), thlA4 (Cspa_c20890), Cspa_c50320.
Cadaverine => 5-Aminopentanal. Cadaverine + 2-Oxoglutarate <=> 5-Aminopentanal + L-Glutamate (R12214, EC 2.6.1.82). Catalysed by putrescine aminotransferase: patA (Cspa_c29400).
(S)-5-Amino-3-oxohexanoic acid => Acetoacetate + L-3-Aminobutyryl-CoA. (S)-5-Amino-3-oxohexanoic acid + Acetyl-CoA <=> L-3-Aminobutyryl-CoA + Acetoacetate (R10564, EC 2.3.1.247). Catalysed by 3-keto-5-aminohexanoate cleavage enzyme: Cspa_c22680.
Acetoacetate + Butanoyl-CoA => Acetoacetyl-CoA. Butanoyl-CoA + Acetoacetate <=> Butanoic acid + Acetoacetyl-CoA (R01365, EC 2.8.3.9). Catalysed by acetate CoA/acetoacetate CoA-transferase alpha subunit: atoD1 (Cspa_c21000), atoD2 (Cspa_c22630), ctfA (Cspa_c56890); acetate CoA/acetoacetate CoA-transferase beta subunit: ctfB1 (Cspa_c21010), ctfB2 (Cspa_c22640), ctfB3 (Cspa_c56900).
D-Lysine <=> 6-Amino-2-oxohexanoate. D-Lysine + 2-Oxo acid <=> 6-Amino-2-oxohexanoate + D-Amino acid (R02851, EC 2.6.1.21). Catalysed by D-alanine transaminase: dat (Cspa_c40100).
4-Trimethylammoniobutanal => 4-Trimethylammoniobutanoate. 4-Trimethylammoniobutanal + NAD+ + H2O <=> 4-Trimethylammoniobutanoate + NADH + H+ (R03283, EC 1.2.1.3). Catalysed by aldehyde dehydrogenase (NAD+): Cspa_c29520, Cspa_c49650.

Compounds on the reference map, across all species
Acetyl-CoA; 2-Oxoglutarate; Glycine; Succinate; L-Lysine; Thiamin diphosphate; Butanoyl-CoA; Acetoacetate; 2-Oxoadipate; Acetoacetyl-CoA; L-Pipecolate; 5-Aminopentanoate; N6-(L-1,3-Dicarboxypropyl)-L-lysine; (S)-2,3,4,5-Tetrahydropyridine-2-carboxylate; Carnitine; Glutarate; Glutaryl-CoA; D-Lysine; Crotonoyl-CoA; L-2-Aminoadipate; 5-Aminopentanamide; (R)-2-Hydroxyglutarate; (3S)-3,6-Diaminohexanoate; (S)-3-Hydroxybutanoyl-CoA; 4-Trimethylammoniobutanal; 4-Trimethylammoniobutanoate; (3S,5S)-3,5-Diaminohexanoate; Procollagen 5-hydroxy-L-lysine; (3S)-3-Hydroxy-N6,N6,N6-trimethyl-L-lysine; Cadaverine; Protein lysine; N6-Acetyl-L-lysine; 5-Acetamidopentanoate; (S)-2-Hydroxyglutarate; 6-Amino-2-oxohexanoate; 5-Oxopentanoate; 5-Phosphooxy-L-lysine; (S)-5-Amino-3-oxohexanoic acid; N6,N6,N6-Trimethyl-L-lysine; D-Lysopine; L-2-Aminoadipate 6-semialdehyde; Delta1-Piperideine-2-carboxylate; 5-(D-Galactosyloxy)-L-lysine-procollagen; (2R,5S)-2,5-Diaminohexanoate; L-3-Aminobutyryl-CoA; Protein N6-methyl-L-lysine; Protein N6,N6-dimethyl-L-lysine; Protein N6,N6,N6-trimethyl-L-lysine; 6-Acetamido-2-oxohexanoate; 2-Amino-5-oxohexanoate; [Dihydrolipoyllysine-residue succinyltransferase] S-glutaryldihydrolipoyllysine; 5-Aminopentanal; Enzyme N6-(lipoyl)lysine; Enzyme N6-(dihydrolipoyl)lysine; L-Hydroxylysine; 4-Carboxy-1-hydroxybutyryl-ThPP

Related pathways
Citrate cycle (TCA cycle); Lysine biosynthesis; Biotin metabolism
